Protein lipoylation via endogenous pathway in Paracoccus sigandri

Class: Protein modification. Proteins placed by automatic annotation (unreviewed entries).

Sub-pathway: protein N(6)-(lipoyl)lysine from octanoyl-[acyl-carrier-protein]
Step 1 of 2: lipoyl(octanoyl) transferase (EC 2.3.1.181). Genes: lipB (D3P05_23285, A0A418ZSD9)
  octanoyl-[ACP] + L-lysyl-[protein] = N(6)-octanoyl-L-lysyl-[protein] + holo-[ACP] + H(+) [RHEA:17665]
Step 2 of 2: lipoyl synthase (EC 2.8.1.8). Genes: lipA (D3P05_13360, A0A419A5H0)
  [[Fe-S] cluster scaffold protein carrying a second [4Fe-4S](2+) cluster] + N(6)-octanoyl-L-lysyl-[protein] + 2 oxidized [2Fe-2S]-[ferredoxin] + 2 S-adenosyl-L-methionine + 4 H(+) = [[Fe-S] cluster scaffold protein] + N(6)-[(R)-dihydrolipoyl]-L-lysyl-[protein] + 4 Fe(3+) + 2 hydrogen sulfide + 2 5'-deoxyadenosine + 2 L-methionine + 2 reduced [2Fe-2S]-[ferredoxin] [RHEA:16585]
